very long chain fatty acid biosynthesis I

Organism: Dianthus caryophyllus
Source: CarnationCyc enzyme list, placed on PMN pathways by enzyme name (computationally predicted pathway/genome database)

Reactions in order:
1. a very-long-chain 2,3,4-saturated fatty acyl CoA + malonyl-CoA => a very-long-chain 3-oxoacyl-CoA + CO2 + coenzyme A (EC 2.3.1.199; RXN-7697)
   enzyme: very-long-chain 3-ketoacyl-CoA synthase, encoded by DCA35510, DCA50243, DCA25232, DCA37415, DCA26150, DCA26151, DCA19347, DCA55104, DCA20408, DCA30445, DCA30447, DCA6672, DCA45610, DCA46394, DCA31819, DCA31961, DCA40854, DCA9308, DCA32501, DCA47755, DCA13528, DCA16810
2. a very-long-chain 3-oxoacyl-CoA + NADPH + H+ => a very-long-chain (3R)-3-hydroxyacyl-CoA + NADP+ (EC 1.1.1.330; RXN-7698)
   enzyme: very-long-chain 3-oxoacyl-CoA reductase, encoded by DCA43315, DCA43549, DCA50380, DCA25719, DCA50571, DCA50572, DCA36099, DCA3610, DCA29637, DCA44363, DCA6974, DCA8660, DCA40940, DCA13528, DCA57943, DCA23668, DCA34063, DCA16338, DCA16339
3. a very-long-chain (3R)-3-hydroxyacyl-CoA => a very-long-chain (2E)-2-enoyl-CoA + H2O (EC 4.2.1.134; RXN-11750)
   enzyme: very-long-chain 3-hydroxyacyl-CoA dehydratase, encoded by DCA7324, DCA5707, DCA13528
4. a very-long-chain (2E)-2-enoyl-CoA + NADPH + H+ => a very-long-chain 2,3,4-saturated fatty acyl CoA + NADP+ (EC 1.3.1.93; RXN-7711)
   enzyme: very-long-chain enoyl-CoA reductase, encoded by DCA17201, DCA41096, DCA47935, DCA13528

Genes (45): DCA35510, DCA50243, DCA25232, DCA37415, DCA26150, DCA26151, DCA19347, DCA55104, DCA20408, DCA30445, DCA30447, DCA6672, DCA45610, DCA46394, DCA31819, DCA31961, DCA40854, DCA9308, DCA32501, DCA47755, DCA13528, DCA16810, DCA43315, DCA43549, DCA50380, DCA25719, DCA50571, DCA50572, DCA36099, DCA3610, DCA29637, DCA44363, DCA6974, DCA8660, DCA40940, DCA57943, DCA23668, DCA34063, DCA16338, DCA16339, DCA7324, DCA5707, DCA17201, DCA41096, DCA47935

Identifier: PWY-5080
Synonyms: VLCFAs biosynthesis I; VLCFAs biosynthesis
Pathway class: Fatty Acid Biosynthesis
Evidence in the reference record: computational

Summary (from the reference record of this pathway):
A significant amount of the fatty acids synthesized in animals by the cytosolic enzyme complex fatty acid synthase (FAS) or taken up by the diet are further elongated into very long chain fatty acids (VLCFAs), which are at least 22 carbons in length. VLCFAs are also important in plants, where they are the main constituents of hydrophobic polymers (such as cuticular waxes, seed oils and membrane sphigolipids) that prevent dessication at the leaf surface and provide stability to pollen grains [PMID 15277688]. VLCFAs are synthesized in the endoplasmic reticulum by sequential addition of C2 moieties from malonyl-CoA to preformed C18 acyl groups derived from the de novo fatty acid biosynthesis pathway. Each elongation cycle is composed of 4 reactions, similar to that of de novo fatty acid biosynthesis, condensation of a long-chain acyl-CoA and malonyl-CoA to form a 3-oxoacyl-CoA, reduction to a 3-hydroxyacyl-CoA, dehydration to a trans-2,3-dehydroacyl-CoA, and a final reduction to yield a chain-elongated fatty acyl-CoA [PMID 16564093]. Unlike in de novo fatty acid biosynthesis, malonyl-CoA rather than a malonyl-[acp] is used in the condensing reaction. The elongation cycle is catalyzed by a membrane-bound enzyme complex, the elongase [PMID 10907783], which is composed of four enzymes, 3-ketoacyl-CoA synthase or condensing enzyme [PMID 11341960], 3-ketoacyl-CoA reductase, 3-hydroxyacyl-CoA dehydratase and enoyl-CoA reductase [PMID 15829606]. Substrate and tissue specificity of VLCFAs elongation is determined by the condensing enzyme, which catalyzes the rate-limiting reaction. Both saturated and unsaturated fatty acids are elongated via this pathway. Both NADPH and NADH were shown used as the effective reducing power in the two reduction steps, however in many reported cases NADPH is the 'preferred' reductant (reviewed in [PMID 8190743] and [PMID 16564093]).
